MapMan bin: Nutrient uptake > metal homeostasis > iron > regulation > iron uptake regulator (FIT)
Species: Asparagus officinalis
Database: MapMan bin assignment (PLAZA 5.0)
Identifier: 25.4.2.1.5
Parent bin: Nutrient uptake > metal homeostasis > iron > regulation

Genes assigned to this bin (2):
- evm.TU.AsparagusV1_02.451.V1.1
- evm.TU.AsparagusV1_Unassigned.619.V1.1
